Organism: Acidaminobacter hydrogenoformans DSM 2784. Proteins placed by automatic annotation (unreviewed entries).

Sub-pathway: propanoate from L-threonine
Step 1 of 4: threonine ammonia-lyase (EC 4.3.1.19). Genes: SAMN03080599_02840 (A0A1G5S5C9)
  L-threonine = 2-oxobutanoate + NH4(+) [RHEA:22108]

Pathway: L-threonine degradation via propanoate pathway (amino-acid degradation) in Acidaminobacter hydrogenoformans DSM 2784.
